# Glycine, serine and threonine metabolism - Qipengyuania rhodophyticola
KEGG pathway qip00260
Organism: Qipengyuania rhodophyticola (Prokaryotes > Bacteria > Alphaproteobacteria > Qipengyuania)
The steps and any description are KEGG's general ones. This genome's genes are matched to them by orthology.
Only part of this genome's gene assignments is listed here.
Class: Metabolism > Amino acid metabolism

[Glycine cleavage system (module M00621, partly present)]
1. Glycine + Lipoylprotein => [Protein]-S8-aminomethyldihydrolipoyllysine + CO2. Reaction R03425.
2. [Protein]-S8-aminomethyldihydrolipoyllysine + Tetrahydrofolate <=> Dihydrolipoylprotein + 5,10-Methylenetetrahydrofolate + Ammonia (R04125, EC 2.1.2.10). Catalysed by glycine cleavage system T protein (aminomethyltransferase): gcvT (ACFCXQ_06795).
3. Dihydrolipoylprotein => Lipoylprotein. Dihydrolipoylprotein + NAD+ <=> Lipoylprotein + NADH + H+ (R03815, EC 1.8.1.4). Catalysed by dihydrolipoyl dehydrogenase: lpdA (ACFCXQ_10715), lpdA (ACFCXQ_12245).
4. From the substrate of step 2: Glycine + Tetrahydrofolate => Ammonia + 5,10-Methylenetetrahydrofolate. Glycine + Tetrahydrofolate + NAD+ <=> 5,10-Methylenetetrahydrofolate + Ammonia + CO2 + NADH + H+ (R01221, EC 1.4.1.27). Catalysed by dihydrolipoyl dehydrogenase: lpdA; glycine cleavage system T protein (aminomethyltransferase): gcvT.

[Further reactions]
  Glycine => 5-Aminolevulinate. Succinyl-CoA + Glycine <=> 5-Aminolevulinate + CoA + CO2 (R00830, EC 2.3.1.37). Catalysed by 5-aminolevulinate synthase: hemA (ACFCXQ_12670).
  2-Phospho-D-glycerate <=> 3-Phospho-D-glycerate (R01518, EC 5.4.2.11). Catalysed by 2,3-bisphosphoglycerate-dependent phosphoglycerate mutase: gpmA (ACFCXQ_02740).
